Organism: Jiella pacifica. Proteins placed by automatic annotation (unreviewed entries).

Sub-pathway: nicotinate D-ribonucleotide from nicotinate
Step 1 of 1: nicotinate phosphoribosyltransferase (EC 6.3.4.21). Genes: pncB (GTK09_07125, A0A6N9T2W6)
  5-phospho-alpha-D-ribose 1-diphosphate + nicotinate + ATP + H2O = nicotinate beta-D-ribonucleotide + ADP + phosphate + diphosphate [RHEA:36163]

Sub-pathway: deamido-NAD(+) from nicotinate D-ribonucleotide
Step 1 of 1: nicotinate-nucleotide adenylyltransferase (EC 2.7.7.18). Genes: nadD (GTK09_01070, A0A6N9SVB9)
  nicotinate beta-D-ribonucleotide + ATP + H(+) = deamido-NAD(+) + diphosphate [RHEA:22860]

Sub-pathway: NAD(+) from deamido-NAD(+) (L-Gln route)
Step 1 of 1: NAD(+) synthase (glutamine-hydrolyzing) (EC 6.3.5.1). Genes: nadE (GTK09_22790, A0A6N9T7H1), nadE (GTK09_14115, A0A6N9T9H2)
  deamido-NAD(+) + L-glutamine + ATP + H2O = L-glutamate + AMP + diphosphate + NAD(+) + H(+) [RHEA:24384]

Pathway: NAD(+) biosynthesis (cofactor biosynthesis) in Jiella pacifica.
